Organism: Haloterrigena turkmenica DSM 5511, genome GCF_000025325.1 (Euryarchaeota); 15 of 21 orthologous groups of one pathway present.

- RpsB, Ribosomal protein S2 (COG0052): HTUR_RS12565 (WP_012943699.1, 269 aa)
- RpsC, Ribosomal protein S3 (COG0092): HTUR_RS10970 (WP_012943391.1, 317 aa)
- RpsD, Ribosomal protein S4 or related protein (COG0522): HTUR_RS12615 (WP_012943706.1, 173 aa)
- RpsE, Ribosomal protein S5 (COG0098): HTUR_RS11040 (WP_012943403.1, 218 aa)
- RpsG, Ribosomal protein S7 (COG0049): HTUR_RS01775 (WP_012941583.1, 202 aa)
- RpsH, Ribosomal protein S8 (COG0096): HTUR_RS11015 (WP_012943398.1, 130 aa)
- RpsI, Ribosomal protein S9 (COG0103): HTUR_RS12585 (WP_012943702.1, 132 aa)
- RpsJ, Ribosomal protein S10 (COG0051): HTUR_RS06785 (WP_012942574.1, 111 aa), HTUR_RS15135 (WP_004215311.1, 102 aa)
- RpsK, Ribosomal protein S11 (COG0100): HTUR_RS12610 (WP_008894543.1, 129 aa)
- RpsL, Ribosomal protein S12 (COG0048): HTUR_RS01770 (WP_005580585.1, 142 aa)
- RpsM, Ribosomal protein S13 (COG0099): HTUR_RS12620 (WP_012943707.1, 174 aa)
- RpsN, Ribosomal protein S14 (COG0199): HTUR_RS11010 (WP_008894881.1, 64 aa)
- RpsO, Ribosomal protein S15P/S13E (COG0184): HTUR_RS06880 (WP_012942594.1, 156 aa)
- RpsQ, Ribosomal protein S17 (COG0186): HTUR_RS10985 (WP_012943394.1, 144 aa)
- RpsS, Ribosomal protein S19 (COG0185): HTUR_RS10960 (WP_008894891.1, 140 aa)
Not found in this genome: RpsA (COG0539), RpsF (COG0360), RpsP (COG0228), RpsR (COG0238), RpsT (COG0268), RpsU (COG0828)

Pathway or system: Ribosome 30S subunit.
